spermidine biosynthesis I

Organism: Brassica oleracea var. capitata
Source: Boleracea_capitataCyc enzyme list, placed on PMN pathways by enzyme name (computationally predicted pathway/genome database)

Steps:
1. S-adenosyl-L-methionine + H+ => S-adenosyl 3-(methylsulfanyl)propylamine + CO2 (EC 4.1.1.50; SAMDECARB-RXN)
   enzyme: S-adenosylmethionine decarboxylase, encoded by Bol034525, Bol034377, Bol030497, Bol014667, Bol007143, Bol030881
2. putrescine + S-adenosyl 3-(methylsulfanyl)propylamine => H+ + spermidine + S-methyl-5'-thioadenosine (EC 2.5.1.16; SPERMIDINESYN-RXN)
   enzyme: spermidine synthase, encoded by Bol008680, Bol030278, Bol005767, Bol038465, Bol017160, Bol012269, Bol012268

Genes (13): Bol034525, Bol034377, Bol030497, Bol014667, Bol007143, Bol030881, Bol008680, Bol030278, Bol005767, Bol038465, Bol017160, Bol012269, Bol012268

Identifier: BSUBPOLYAMSYN-PWY
Synonyms: arginine degradation to spermidine; spermidine biosynthesis
Pathway class: Spermidine Biosynthesis
Part of: L-methionine salvage cycle I (bacteria and plants); superpathway of polyamine biosynthesis II; superpathway of polyamine biosynthesis
Linked pathways: putrescine -> putrescine biosynthesis I -> putrescine biosynthesis III; S-adenosyl-L-methionine -> S-adenosyl-L-methionine biosynthesis
Evidence in the reference record: experimental

Summary (from the reference record of this pathway):
General Information: The polyamines (the most common of which are putrescine, spermidine and spermine) are a group of positively charged organic polycations that are involved in many biological processes, including binding to nucleic acids, stabilizing membranes, and stimulating several enzymes. In plants, polyamines have been involved in senescence and morphogenesis [PMID 11537482]. Their specific molecular functions in vivo are however not yet fully understood. putrescine and spermidine are found in all life forms, and spermine is found mostly in eukaryotes. spermidine is formed by the addition of a propylamine moiety to putrescine, catalyzed by an aminopropyltransferase termed spermidine synthase. The propylamine group is transferred from S-adenosyl 3-(methylthio)propylamine, which is produced by the action of the pyruvoyl-containing enzyme adenosylmethionine decarboxylase. The other product of the aminopropyltransferase reaction is S-methyl-5'-thioadenosine (MTA), which is recycled back to L-methionine.
